3,8-divinyl-chlorophyllide a biosynthesis II (anaerobic) in Cladosiphon okamuranus
Subsystem of cokagem C.okamuranus carotenoid curated, a genome-scale metabolic model of Cladosiphon okamuranus. It holds 4 reactions and 13 genes.

reaction | equation | compartment | EC | gene rule | PMID
RXN1F-20: magnesium chelatase | ATP + H2O + protoporphyrin IX + Mg2+ => 3 H+ + phosphate + ADP + Mg-protoporphyrin | cytosol | - | (g10157.t1) or (g5618.t1) or (g5803.t1) or (g4586.t1) | -
RXN-MG-PROTOPORPHYRIN-METHYLESTER-SYN: S-adenosyl-L-methionine:Mg-protoporphyrin IX methyltransferase | S-adenosyl-L-methionine + Mg-protoporphyrin => S-adenosyl-L-homocysteine + magnesium-protoporphyrin IX 13-monomethyl ester | cytosol | - | g3567.t1 | -
UROGENDECARBOX-RXN: uroporphyrinogen decarboxylase | uroporphyrinogen-III + 4 H+ => coproporphyrinogen III + 4 CO2 | cytosol | - | (g11592.t1) or (g13190.t1) or (g13187.t1) | -
HEMN-RXN: coproporphyrinogen-III:S-adenosyl-L-methionine | 2 S-adenosyl-L-methionine + coproporphyrinogen III => 2 L-methionine + 2 CO2 + 2 5'-deoxyadenosine + protoporphyrinogen IX | cytosol | - | (g4466.t1) or (g8307.t1) or (g12517.t1) or (g3382.t1) or (g18560.t1) | -

Genes: g4466.t1, g8307.t1, g12517.t1, g3382.t1, g18560.t1, g3567.t1, g10157.t1, g5618.t1, g5803.t1, g4586.t1, g11592.t1, g13190.t1, g13187.t1